Organism: Tripterygium wilfordii
Source: MapMan bin assignment (PLAZA 5.0)

Genes assigned to this bin (1):
- TWI63G0999

MapMan bin: Protein biosynthesis > aminoacyl-tRNA synthetase activities > arginine-tRNA ligase
Identifier: 17.2.2
Parent bin: Protein biosynthesis > aminoacyl-tRNA synthetase activities
